Tyrosine metabolism in Pelagibaca abyssi JLT2014
Subsystem of EMBL GEMs Pelagibaca abyssi JLT2014, a genome-scale metabolic model of Pelagibaca abyssi JLT2014. It holds 4 reactions and 1 gene.
The model file names no subsystems; reactions are grouped by the subsystem or pathway that their identifiers have in BiGG, VMH, KEGG or MetaCyc, so a group may be only a fragment of its pathway.

1. 4 carboxy 2 hydroxymuconate 6 semialdehyde dehydrogenase (4C2HM6SADH), EC 1.2.1.60
   H2O + NAD+ + 2-Hydroxy-5-carboxymethylmuconate-Semialdehyde -> 2 H+ + NADH + 5-Carboxymethyl-2-hydroxymuconate  (cytosol)

2. 5 carboxymethyl 2 hydroxymuconate delta isomerase (5CM2HMUDI), EC 5.3.3.10
   5-Carboxymethyl-2-hydroxymuconate -> 5-Carboxy-2-oxohept-3-enedioate  (cytosol)

3. 2-hydroxyhepta-2,4-diene-1,7-dioate isomerase (HHDDI)
   2-Hydroxyhepta-2-4-dienedioate <-> 2-Oxohept-3-ene-1,7-dioate  (cytosol)
   Genes: WP_076703286.1

4. 2-oxo-hept-3-ene-1,7-dioate hydratase (OHEDH), EC 4.2.1.-
   H2O + 2-Oxohept-3-ene-1,7-dioate -> 2,4-Dihydroxyhept-2-enedioate  (cytosol)